Pyruvate metabolism in Lactobacillus saerimneri 30a
Subsystem of AGORA2 Lactobacillus saerimneri 30a, a genome-scale metabolic model of Lactobacillus saerimneri 30a, version 2.01. It holds 12 reactions and 12 genes.
Reactions are grouped by the subsystem they have in other AGORA2 strains.

1. acetaldehyde dehydrogenase (acetylating), EC 1.2.1.10
   Acetaldehyde + CoA + NAD+ <-> Acetyl-CoA + H+ + NADH  (cytoplasm)
   Genes: D271_RS02575

2. Acetyl-CoA:carbon-dioxide ligase (ADP-forming), EC 6.4.1.2
   Acetyl-CoA + Carboxybiotin-carboxyl-carrier protein -> Holocarboxylase (biotin covalent bound to Lys residue of apoC) + Malonyl-CoA  (cytoplasm)
   Genes: (D271_RS01130 or D271_RS05275) and (D271_RS01125 or D271_RS05270)

3. phosphotransacetylase, EC 2.3.1.8
   Acetyl-CoA + phosphate <-> Acetyl phosphate + CoA  (cytoplasm)
   Genes: D271_RS00130

4. acetate kinase, EC 2.7.2.1
   Acetate + ATP <-> Acetyl phosphate + ADP  (cytoplasm)
   Genes: D271_RS07160

5. acylphosphatase (2), EC 3.6.1.7
   Acetyl phosphate + H2O -> Acetate + H+ + phosphate  (cytoplasm)
   Genes: D271_RS01965

6. alcohol dehydrogenase (glycerol), EC 1.1.1.1
   D-Glyceraldehyde + H+ + NADH <-> Glycerol + NAD+  (cytoplasm)
   Genes: D271_RS01100 or D271_RS02575

7. D-Lactate dehydrogenase irreversible, EC 1.1.2.4, 1.1.2.5
   2 Ferricytochrome c + D-lactate -> 2 Ferrocytochrome C + 2 H+ + Pyruvate  (cytoplasm)
   Genes: D271_RS07270

8. D-Lactate Dehydrogenase, EC 1.1.1.28
   D-lactate + NAD+ <-> H+ + NADH + Pyruvate  (cytoplasm)
   Genes: D271_RS07270

9. D-lactate dehydrogenase, EC 1.1.2.4
   D-lactate + Ubiquinone-8 -> Pyruvate + Ubiquinol-8  (cytoplasm)
   Genes: D271_RS07270

10. L-Lactate dehydrogenase, irreversible
   2 Ferricytochrome c + L-lactate -> 2 Ferrocytochrome C + 2 H+ + Pyruvate  (cytoplasm)
   Genes: D271_RS03005 or D271_RS07485

11. L-Lactate dehydrogenase (ubiquinone), EC 1.1.2.3
   L-lactate + Ubiquinone-8 -> Pyruvate + Ubiquinol-8  (cytoplasm)
   Genes: D271_RS07485 or D271_RS03005

12. L-Lactate dehydrogenase (menaquinone), EC 1.1.2.3
   L-lactate + Menaquinone 8 -> Menaquinol 8 + Pyruvate  (cytoplasm)
   Genes: D271_RS03005 or D271_RS07485